A KEGG organism pathway
Organism: Desulfobulbus oralis (Prokaryotes > Bacteria > Thermodesulfobacteriota > Desulfobulbus)
Genes are placed on KEGG's reference pathway by orthology. The organism may not use every step.

Reaction sequence 1 (genes listed for only part of it):
(1) beta-D-Glucose 6-phosphate => D-Glucono-1,5-lactone 6-phosphate. Reaction R02736 or R10907. No gene is listed for this step.
(2) D-Glucono-1,5-lactone 6-phosphate => 6-Phospho-D-gluconate. Reaction R02035. No gene is listed for this step.
(3) 6-Phospho-D-gluconate => D-Ribulose 5-phosphate. Reaction R01528 or R10221. No gene is listed for this step.
(4) D-Ribulose 5-phosphate <=> D-Xylulose 5-phosphate (R01529, EC 5.1.3.1). Catalysed by ribulose-phosphate 3-epimerase: CAY53_04480.
(5) From the product of step 3: D-Ribulose 5-phosphate <=> D-Ribose 5-phosphate. D-Ribose 5-phosphate <=> D-Ribulose 5-phosphate (R01056, EC 5.3.1.6). Catalysed by ribose 5-phosphate isomerase B: CAY53_00335.
(6) D-Ribose 5-phosphate + D-Xylulose 5-phosphate <=> Sedoheptulose 7-phosphate + D-Glyceraldehyde 3-phosphate. Reaction R01641. No gene is listed for this step.
(7) Sedoheptulose 7-phosphate + D-Glyceraldehyde 3-phosphate <=> D-Erythrose 4-phosphate + D-Fructose 6-phosphate (R08575, EC 2.2.1.2). Catalysed by transaldolase: CAY53_08840.
(8) D-Erythrose 4-phosphate + D-Xylulose 5-phosphate <=> D-Fructose 6-phosphate + D-Glyceraldehyde 3-phosphate. Reaction R01067. No gene is listed for this step.
(9) D-Fructose 6-phosphate <=> alpha-D-Glucose 6-phosphate. alpha-D-Glucose 6-phosphate <=> D-Fructose 6-phosphate (R13199, EC 5.3.1.9). Catalysed by glucose-6-phosphate isomerase: CAY53_04485.
(10) alpha-D-Glucose 6-phosphate <=> beta-D-Glucose 6-phosphate (R02739, EC 5.3.1.9). Catalysed by glucose-6-phosphate isomerase: CAY53_04485.

Reaction sequence 2 (genes listed for only part of it):
(1) D-Ribulose 5-phosphate + Formaldehyde <=> D-arabino-Hex-3-ulose 6-phosphate. Reaction R05338. No gene is listed for this step.
(2) D-arabino-Hex-3-ulose 6-phosphate <=> D-Fructose 6-phosphate. Reaction R05339. No gene is listed for this step.
(3) D-Fructose 6-phosphate => D-Fructose 1,6-bisphosphate. ATP + D-Fructose 6-phosphate <=> ADP + D-Fructose 1,6-bisphosphate (R00756, EC 2.7.1.11). Catalysed by ATP-dependent phosphofructokinase / diphosphate-dependent phosphofructokinase: CAY53_09770, CAY53_07645.
(4) D-Fructose 1,6-bisphosphate <=> D-Glyceraldehyde 3-phosphate. D-Fructose 1,6-bisphosphate <=> Glycerone phosphate + D-Glyceraldehyde 3-phosphate (R01068, EC 4.1.2.13). Catalysed by fructose-bisphosphate aldolase, class II: CAY53_11425.

Further reactions:
* D-Ribose 5-phosphate <=> 5-Phospho-alpha-D-ribose 1-diphosphate. ATP + D-Ribose 5-phosphate <=> AMP + 5-Phospho-alpha-D-ribose 1-diphosphate (R01049, EC 2.7.6.1). Catalysed by ribose-phosphate pyrophosphokinase: CAY53_07380, CAY53_11005.
* D-Glyceraldehyde 3-phosphate => 3-Phospho-D-glycerate. D-Glyceraldehyde 3-phosphate + NADP+ + H2O <=> 3-Phospho-D-glycerate + NADPH + H+ (R01058, EC 1.2.1.9). Catalysed by glyceraldehyde-3-phosphate dehydrogenase (NADP+): CAY53_11490.
* D-Fructose 6-phosphate <=> D-Fructose 1,6-bisphosphate. Diphosphate + D-Fructose 6-phosphate <=> Orthophosphate + D-Fructose 1,6-bisphosphate (R00764, EC 2.7.1.90). Catalysed by ATP-dependent phosphofructokinase / diphosphate-dependent phosphofructokinase: CAY53_09770, CAY53_07645.
* D-Fructose 1,6-bisphosphate => D-Fructose 6-phosphate. D-Fructose 1,6-bisphosphate + H2O <=> D-Fructose 6-phosphate + Orthophosphate (R00762, EC 3.1.3.11). Catalysed by fructose-1,6-bisphosphatase I: CAY53_02620.
* alpha-D-Glucose 6-phosphate <=> beta-D-Fructose 6-phosphate (R02740, EC 5.3.1.9). Catalysed by glucose-6-phosphate isomerase: CAY53_04485.

The pathway described above: Pentose phosphate pathway - Desulfobulbus oralis
KEGG pathway deo00030
Class: Metabolism > Carbohydrate metabolism

Modules complete in this genome:
* PRPP biosynthesis, ribose-5P => PRPP (M00005)
